Organism: Cicer arietinum
Source: PlantRegMap
Method: promoter scan with the factor's binding motif, no further support

Genes with the motif in their promoter (718):
LOC101488303 LOC101488311 LOC101488382 LOC101488395 LOC101488494 LOC101488516 LOC101488533 LOC101488568 LOC101488582 LOC101488669 LOC101488687 LOC101488697 LOC101488741 LOC101488818 LOC101488906 LOC101488927 LOC101488944 LOC101488954 LOC101488972 LOC101489003 LOC101489009 LOC101489051 LOC101489106 LOC101489144 LOC101489192
LOC101489205 LOC101489229 LOC101489324 LOC101489367 LOC101489373 LOC101489439 LOC101489471 LOC101489520 LOC101489591 LOC101489592 LOC101489594 LOC101489598 LOC101489611 LOC101489640 LOC101489652 LOC101489673 LOC101489683 LOC101489703 LOC101489770 LOC101489889 LOC101489936 LOC101489969 LOC101489971 LOC101490037 LOC101490071
LOC101490078 LOC101490152 LOC101490193 LOC101490234 LOC101490269 LOC101490305 LOC101490405 LOC101490420 LOC101490492 LOC101490556 LOC101490620 LOC101490688 LOC101490707 LOC101490761 LOC101490782 LOC101490885 LOC101490897 LOC101490954 LOC101490964 LOC101490976 LOC101490997 LOC101490999 LOC101491099 LOC101491150 LOC101491287
LOC101491310 LOC101491357 LOC101491411 LOC101491416 LOC101491419 LOC101491444 LOC101491446 LOC101491449 LOC101491557 LOC101491567 LOC101491569 LOC101491580 LOC101491681 LOC101491683 LOC101491702 LOC101491782 LOC101491789 LOC101491822 LOC101491914 LOC101491968 LOC101492040 LOC101492078 LOC101492105 LOC101492122 LOC101492167
LOC101492179 LOC101492213 LOC101492260 LOC101492316 LOC101492333 LOC101492373 LOC101492376 LOC101492434 LOC101492567 LOC101492641 LOC101492654 LOC101492670 LOC101492671 LOC101492687 LOC101492693 LOC101492809 LOC101492810 LOC101492839 LOC101492886 LOC101492907 LOC101492940 LOC101493013 LOC101493112 LOC101493137 LOC101493197
LOC101493208 LOC101493309 LOC101493359 LOC101493408 LOC101493416 LOC101493457 LOC101493472 LOC101493504 LOC101493565 LOC101493599 LOC101493647 LOC101493668 LOC101493674 LOC101493692 LOC101493799 LOC101493828 LOC101493831 LOC101493889 LOC101493904 LOC101494071 LOC101494083 LOC101494118 LOC101494121 LOC101494179 LOC101494206
LOC101494298 LOC101494315 LOC101494330 LOC101494340 LOC101494345 LOC101494351 LOC101494384 LOC101494396 LOC101494411 LOC101494443 LOC101494501 LOC101494581 LOC101494620 LOC101494653 LOC101494690 LOC101494732 LOC101494796 LOC101494813 LOC101494820 LOC101494832 LOC101494842 LOC101494905 LOC101494940 LOC101494954 LOC101494960
LOC101494999 LOC101495102 LOC101495114 LOC101495229 LOC101495251 LOC101495295 LOC101495303 LOC101495341 LOC101495394 LOC101495412 LOC101495520 LOC101495529 LOC101495555 LOC101495562 LOC101495563 LOC101495569 LOC101495606 LOC101495615 LOC101495684 LOC101495708 LOC101495711 LOC101495716 LOC101495732 LOC101495761 LOC101495786
LOC101495854 LOC101495911 LOC101495913 LOC101495928 LOC101495962 LOC101495985 LOC101496038 LOC101496072 LOC101496134 LOC101496161 LOC101496162 LOC101496177 LOC101496212 LOC101496254 LOC101496256 LOC101496276 LOC101496285 LOC101496292 LOC101496313 LOC101496349 LOC101496411 LOC101496425 LOC101496432 LOC101496491 LOC101496510
LOC101496513 LOC101496560 LOC101496590 LOC101496704 LOC101496723 LOC101496761 LOC101496890 LOC101496902 LOC101496979 LOC101496989 LOC101496997 LOC101497136 LOC101497213 LOC101497241 LOC101497283 LOC101497292 LOC101497314 LOC101497330 LOC101497385 LOC101497394 LOC101497407 LOC101497466 LOC101497497 LOC101497612 LOC101497620
LOC101497654 LOC101497665 LOC101497686 LOC101497735 LOC101497770 LOC101497847 LOC101497882 LOC101497895 LOC101498016 LOC101498048 LOC101498082 LOC101498243 LOC101498274 LOC101498409 LOC101498428 LOC101498469 LOC101498470 LOC101498686 LOC101498744 LOC101498756 LOC101498788 LOC101498816 LOC101498834 LOC101498841 LOC101498901
LOC101498958 LOC101498980 LOC101499018 LOC101499027 LOC101499033 LOC101499037 LOC101499064 LOC101499077 LOC101499109 LOC101499157 LOC101499213 LOC101499286 LOC101499288 LOC101499303 LOC101499387 LOC101499394 LOC101499435 LOC101499504 LOC101499562 LOC101499567 LOC101499654 LOC101499740 LOC101499801 LOC101499896 LOC101499987
LOC101499991 LOC101499992 LOC101500022 LOC101500111 LOC101500215 LOC101500269 LOC101500280 LOC101500303 LOC101500334 LOC101500340 LOC101500375 LOC101500397 LOC101500464 LOC101500636 LOC101500655 LOC101500681 LOC101500707 LOC101500751 LOC101500760 LOC101500812 LOC101500880 LOC101500881 LOC101500955 LOC101500961 LOC101500979
LOC101500982 LOC101501002 LOC101501006 LOC101501023 LOC101501075 LOC101501134 LOC101501135 LOC101501156 LOC101501161 LOC101501165 LOC101501239 LOC101501250 LOC101501348 LOC101501371 LOC101501372 LOC101501446 LOC101501452 LOC101501603 LOC101501611 LOC101501622 LOC101501665 LOC101501674 LOC101501676 LOC101501701 LOC101501715
LOC101501799 LOC101501809 LOC101501826 LOC101501857 LOC101501887 LOC101501910 LOC101501977 LOC101502027 LOC101502054 LOC101502093 LOC101502170 LOC101502246 LOC101502267 LOC101502377 LOC101502472 LOC101502496 LOC101502577 LOC101502581 LOC101502646 LOC101502684 LOC101502701 LOC101502736 LOC101502763 LOC101502766 LOC101502771
LOC101502773 LOC101502774 LOC101502852 LOC101502925 LOC101502947 LOC101502968 LOC101502973 LOC101503077 LOC101503085 LOC101503112 LOC101503152 LOC101503160 LOC101503161 LOC101503179 LOC101503237 LOC101503252 LOC101503262 LOC101503337 LOC101503384 LOC101503399 LOC101503407 LOC101503438 LOC101503497 LOC101503526 LOC101503534
LOC101503571 LOC101503590 LOC101503644 LOC101503696 LOC101503723 LOC101503783 LOC101503789 LOC101503814 LOC101503815 LOC101503881 LOC101503935 LOC101503959 LOC101504046 LOC101504114 LOC101504296 LOC101504314 LOC101504315 LOC101504328 LOC101504346 LOC101504349 LOC101504376 LOC101504412 LOC101504516 LOC101504566 LOC101504569
LOC101504598 LOC101504623 LOC101504670 LOC101504683 LOC101504701 LOC101504759 LOC101504782 LOC101504798 LOC101504929 LOC101505045 LOC101505091 LOC101505203 LOC101505207 LOC101505210 LOC101505221 LOC101505263 LOC101505308 LOC101505449 LOC101505461 LOC101505492 LOC101505519 LOC101505557 LOC101505578 LOC101505637 LOC101505674
LOC101505721 LOC101505747 LOC101505760 LOC101505788 LOC101505850 LOC101505927 LOC101505938 LOC101505981 LOC101505991 LOC101506011 LOC101506075 LOC101506077 LOC101506126 LOC101506167 LOC101506228 LOC101506246 LOC101506270 LOC101506327 LOC101506351 LOC101506367 LOC101506456 LOC101506478 LOC101506499 LOC101506506 LOC101506524
LOC101506559 LOC101506594 LOC101506635 LOC101506657 LOC101506688 LOC101506689 LOC101506708 LOC101506846 LOC101506897 LOC101507047 LOC101507061 LOC101507113 LOC101507116 LOC101507127 LOC101507153 LOC101507205 LOC101507224 LOC101507226 LOC101507325 LOC101507365 LOC101507389 LOC101507414 LOC101507429 LOC101507431 LOC101507490
LOC101507500 LOC101507521 LOC101507576 LOC101507733 LOC101507798 LOC101507817 LOC101507830 LOC101507859 LOC101507918 LOC101507925 LOC101508088 LOC101508123 LOC101508153 LOC101508165 LOC101508167 LOC101508177 LOC101508198 LOC101508201 LOC101508212 LOC101508295 LOC101508341 LOC101508486 LOC101508742 LOC101508749 LOC101508791
LOC101508840 LOC101508910 LOC101508937 LOC101509037 LOC101509152 LOC101509281 LOC101509357 LOC101509362 LOC101509485 LOC101509569 LOC101509576 LOC101509636 LOC101509652 LOC101509776 LOC101509806 LOC101509812 LOC101509818 LOC101509820 LOC101509857 LOC101509876 LOC101509985 LOC101509992 LOC101510023 LOC101510067 LOC101510112
LOC101510287 LOC101510299 LOC101510385 LOC101510391 LOC101510429 LOC101510452 LOC101510464 LOC101510550 LOC101510630 LOC101510634 LOC101510706 LOC101510713 LOC101510728 LOC101510747 LOC101510763 LOC101510796 LOC101510811 LOC101510833 LOC101510840 LOC101510844 LOC101510849 LOC101510932 LOC101510952 LOC101510975 LOC101511028
LOC101511153 LOC101511208 LOC101511216 LOC101511223 LOC101511236 LOC101511239 LOC101511283 LOC101511341 LOC101511351 LOC101511356 LOC101511387 LOC101511397 LOC101511519 LOC101511538 LOC101511665 LOC101511702 LOC101511732 LOC101511806 LOC101511937 LOC101511979 LOC101512026 LOC101512047 LOC101512072 LOC101512224 LOC101512296
LOC101512354 LOC101512370 LOC101512375 LOC101512401 LOC101512415 LOC101512479 LOC101512482 LOC101512590 LOC101512592 LOC101512609 LOC101512659 LOC101512706 LOC101512738 LOC101512744 LOC101512768 LOC101512791 LOC101512845 LOC101512876 LOC101512944 LOC101513012 LOC101513047 LOC101513053 LOC101513170 LOC101513171 LOC101513173
LOC101513215 LOC101513261 LOC101513343 LOC101513382 LOC101513395 LOC101513537 LOC101513559 LOC101513622 LOC101513643 LOC101513654 LOC101513707 LOC101513764 LOC101513878 LOC101513888 LOC101513899 LOC101513901 LOC101514036 LOC101514078 LOC101514183 LOC101514194 LOC101514293 LOC101514356 LOC101514386 LOC101514435 LOC101514443
LOC101514553 LOC101514556 LOC101514610 LOC101514681 LOC101514759 LOC101514791 LOC101514796 LOC101514800 LOC101514819 LOC101514885 LOC101514886 LOC101514952 LOC101514969 LOC101514998 LOC101515165 LOC101515272 LOC101515332 LOC101515424 LOC101515440 LOC101515452 LOC101515454 LOC101515459 LOC101515491 LOC101515531 LOC101515573
LOC101515672 LOC101515691 LOC105851106 LOC105851366 LOC105851409 LOC105851426 LOC105851573 LOC105851800 LOC105851827 LOC105851899 LOC105851926 LOC105851992 LOC105852008 LOC105852048 LOC105852225 LOC105852251 LOC105852289 LOC105852348 LOC105852381 LOC105852383 LOC105852402 LOC105852423 LOC105852471 LOC105852481 LOC105852560
LOC105852589 LOC105852633 LOC105852796 LOC105852978 LOC105853011 MT-2 psbA TRNAD-GUC TRNAE-UUC TRNAK-UUU TRNAL-AAG TRNAM-CAU TRNAN-GUU TRNAR-UCG TRNAS-AGA TRNAT-AGU TRNAY-GUA UGT85H4

Regulon: LOC101509475 targets
Product: protein WUSCHEL
